Phenylalanine, tyrosine and tryptophan biosynthesis - Hydra vulgaris (swiftwater hydra)
KEGG pathway hmg00400
Organism: Hydra vulgaris (swiftwater hydra) (Eukaryotes > Animals > other Eumetazoa > Cnidarians)
The steps and any description are KEGG's general ones. This genome's genes are matched to them by orthology.
Class: Metabolism > Amino acid metabolism

[Reactions]
  Phenylpyruvate <=> L-Phenylalanine. L-Phenylalanine + 2-Oxoglutarate <=> Phenylpyruvate + L-Glutamate (R00694, EC 2.6.1.1, 2.6.1.5). Catalysed by tyrosine aminotransferase: LOC100204677 (100204677); aspartate aminotransferase, cytoplasmic: LOC100198597 (100198597); aspartate aminotransferase, mitochondrial: LOC100211833 (100211833).
  3-(4-Hydroxyphenyl)pyruvate <=> L-Tyrosine. L-Tyrosine + 2-Oxoglutarate <=> 3-(4-Hydroxyphenyl)pyruvate + L-Glutamate (R00734, EC 2.6.1.1, 2.6.1.5). Catalysed by tyrosine aminotransferase: LOC100204677; aspartate aminotransferase, cytoplasmic: LOC100198597; aspartate aminotransferase, mitochondrial: LOC100211833.
  L-Phenylalanine => L-Tyrosine. Tetrahydrobiopterin + L-Phenylalanine + Oxygen <=> Dihydrobiopterin + L-Tyrosine + H2O (R01795, EC 1.14.16.1). Catalysed by phenylalanine-4-hydroxylase: LOC100209208 (100209208).
